# Dmrta2
Organism: Mus musculus (translated from human by orthology)
Evidence: text mining, prediction, high-throughput screens or automatic expansion of pathway diagrams; not curated as such by hand
Identifier: A2A9A2
Protein name: Doublesex- and mab-3-related transcription factor A2

Text-mined or predicted regulation:
- Transcription factors without a cited paper, each regulates transcription of Dmrta2: Ctbp2, Suz12, Tcf12 [ENCODE-proximal]; Egr1, Gata2, Stat1, Vdr [PAZAR, DoRothEA confidence D]; Mbd2, Pax6, Pcgf2, Prdm14 [ReMap, DoRothEA confidence D]